Methylglyoxal degradation in Billgrantia gudaonensis

Class: Secondary metabolite metabolism. Proteins placed by automatic annotation (unreviewed entries).

Sub-pathway: (R)-lactate from methylglyoxal
Step 1 of 2: lactoylglutathione lyase (EC 4.4.1.5). Genes: SAMN04487954_12141 (A0A1G9DF48)
  (R)-S-lactoylglutathione = methylglyoxal + glutathione [RHEA:19069]
Step 2 of 2: hydroxyacylglutathione hydrolase (EC 3.1.2.6). Genes: gloB (SAMN04487954_10868, A0A1G8WPJ3)
  an S-(2-hydroxyacyl)glutathione + H2O = a 2-hydroxy carboxylate + glutathione + H(+) [RHEA:21864]
